Carnitine biosynthesis in Aspergillus novoparasiticus

Class: Amine and polyamine biosynthesis. Proteins placed by automatic annotation (unreviewed entries).

Other members. Genes: BDV33DRAFT_191894 (A0A5N6EQW5)
